Organism: Niveispirillum cyanobacteriorum. Proteins placed by automatic annotation (unreviewed entries).

Member: glucose-1-phosphate adenylyltransferase (EC 2.7.7.27). Genes: glgC (C0V82_09000, A0A2K9NGW2)
  alpha-D-glucose 1-phosphate + ATP + H(+) = ADP-alpha-D-glucose + diphosphate [RHEA:12120]
Member: starch synthase (EC 2.4.1.21). Genes: glgA (C0V82_08980, A0A2K9NB89)
  [(1->4)-alpha-D-glucosyl](n) + ADP-alpha-D-glucose = [(1->4)-alpha-D-glucosyl](n+1) + ADP + H(+) [RHEA:18189]
Other members. Genes: glgB (C0V82_08130, A0A2K9NAS9)

Pathway: glycogen biosynthesis (glycan biosynthesis) in Niveispirillum cyanobacteriorum.
